Propanoate Metabolism (SMP0641990, PW682334)

Organism: Pseudomonas aeruginosa
Category: Metabolite Pathway / Metabolic
Propagated by homology from SMP0000957

Summary:
Starting from L-threonine, this compound is deaminated through a threonine deaminase resulting in a hydrogen ion, a water molecule and a (2z)-2-aminobut-2-enoate. The latter compound then isomerizes to a 2-iminobutanoate, This compound then reacts spontaneously with hydrogen ion and a water molecule resulting in a ammonium and a 2-Ketobutyric acid. The latter compound interacts with CoA through a pyruvate formate-lyase / 2-ketobutyrate formate-lyase resulting in a formic acid and a propionyl-CoA. Propionyl-CoA can then be processed either into a 2-methylcitric acid or into a propanoyl phosphate. Propionyl-CoA interacts with oxalacetic acid and a water molecule through a 2-methylcitrate synthase resulting in a hydrogen ion, a CoA and a 2-Methylcitric acid.The latter compound is dehydrated through a 2-methylcitrate dehydratase resulting in a water molecule and cis-2-methylaconitate. The latter compound is then dehydrated by a bifunctional aconitate hydratase 2 and 2-methylisocitrate dehydratase resulting in a water molecule and methylisocitric acid. The latter compound is then processed by 2-methylisocitrate lyase resulting in a release of succinic acid and pyruvic acid. Succinic acid can then interact with a propionyl-CoA through a propionyl-CoA:succinate CoA transferase resulting in a propionic acid and a succinyl CoA. Succinyl-CoA is then isomerized through a methylmalonyl-CoA mutase resulting in a methylmalonyl-CoA. This compound is then decarboxylated through a methylmalonyl-CoA decarboxylase resulting in a release of Carbon dioxide and Propionyl-CoA. Propionyl-CoA interacts with a phosphate through a phosphate acetyltransferase / phosphate propionyltransferase resulting in a CoA and a propanoyl phosphate. Propionyl-CoA can react with a phosphate through a phosphate acetyltransferase / phosphate propionyltransferase resulting in a CoA and a propanoyl phosphate. The latter compound is then dephosphorylated through a ADP driven acetate kinase/propionate kinase protein complex resulting in an ATP and Propionic acid. Propionic acid can be processed by a reaction with CoA through a ATP-driven propionyl-CoA synthetase resulting in a pyrophosphate, an AMP and a propionyl-CoA.

Reactions among these elements:
1.  (2Z)-2-aminobut-2-enoate => 2-iminobutanoate
2. 2-iminobutanoate + Water + Hydrogen Ion => Ammonium + 2-Ketobutyric acid
3. Adenosine diphosphate + propanoyl phosphate => Adenosine triphosphate + Propionic acid; catalysed by acetate kinase
4. Methylisocitric acid => Succinic acid + Pyruvic acid; catalysed by 2-methylisocitrate lyase

Proteins:
Citrate synthase (gltA, P14165); Aconitate hydratase B (acnB, Q9I2V5); Acetate kinase (ackA, Q9I5A4); Acetyl-coenzyme A synthetase 1 (acsA1, Q9I558); 2-methylisocitrate lyase; Glyceraldehyde-3-phosphate dehydrogenase; L-threonine dehydratase; Pyruvate dehydrogenase; Uncharacterized protein

Genes in the diagram:
PA0659, ALP65_01695, prpC, PA14_52880, DT376_32535, prpB, sbcC, PA14_43440, GNQ20_18795, ALP65_00733, gapA, ilvA

Compounds and other labels in the diagram:
 (2Z)-2-aminobut-2-enoate; 2-iminobutanoate; 2-Ketobutyric acid; 2-Methylcitric acid; 4Fe-4S; Adenosine diphosphate; Adenosine monophosphate; Adenosine triphosphate; Adenosylcobalamin; Ammonium; Carbon dioxide; cis-2-Methylaconitate; Coenzyme A; Formic acid; Hydrogen Ion; L-Threonine; Magnesium; Methylisocitric acid; Methylmalonyl-CoA; Oxalacetic acid; Phosphate; propanoyl phosphate; Propionic acid; Propionyl-CoA; Protein; Pyrophosphate; Pyruvic acid; Succinate; Succinic acid; Succinyl-CoA; Water

References:
PMID 10984043